EMBL GEMs Loktanella fryxellensis DSM 16213: Histidine metabolism
Organism: Loktanella fryxellensis DSM 16213
12 reactions and 13 genes.
The model file names no subsystems; reactions are grouped by the subsystem or pathway that their identifiers have in BiGG, VMH, KEGG or MetaCyc, so a group may be only a fragment of its pathway.

- Allantoate + H2O <-> (-)-Ureidoglycolate + Urea in the cytosol. Allantoate amidinohydrolase  reversible (EC 3.5.3.4), no gene assigned.
- H2O + N-Formyl-L-glutamate -> Formate + L-Glutamate + 2 H+ in the cytosol. N-Formyl-L-glutamate amidohydrolase (EC 3.5.1.68), encoded by WP_089898624.1.
- L-Glutamate + 3-(Imidazol-4-yl)-2-oxopropyl phosphate -> 2-Oxoglutarate + L-Histidinol phosphate in the cytosol. Histidinol-phosphate transaminase (EC 2.6.1.9), encoded by WP_089903853.1.
- H2O + L-Histidinol phosphate -> L-Histidinol + Phosphate in the cytosol. Histidinol-phosphatase (EC 3.1.3.15), encoded by WP_089904126.1.
- H2O + L-Histidinol + 2 NAD+ -> 3 H+ + L-Histidine + 2 NADH in the cytosol. Histidinol dehydrogenase (EC 1.1.1.23), encoded by WP_089900431.1 or WP_089905868.1.
- ATP + Alpha-D-Ribose 5-phosphate <-> AMP + H+ + 5-Phospho-alpha-D-ribose 1-diphosphate in the cytosol. Phosphoribosylpyrophosphate synthetase (EC 2.7.6.1), encoded by WP_089901453.1.
- ATP + 5-Phospho-alpha-D-ribose 1-diphosphate -> Diphosphate + 1-(5-Phosphoribosyl)-ATP in the cytosol. ATP phosphoribosyltransferase (EC 2.4.2.17), encoded by WP_089901261.1.
- H2O + 1-(5-Phosphoribosyl)-ATP -> H+ + Diphosphate + 1-(5-Phosphoribosyl)-AMP in the cytosol. Phosphoribosyl-ATP pyrophosphatase (EC 3.6.1.31), encoded by WP_089897459.1 or WP_089898227.1.
- H2O + 1-(5-Phosphoribosyl)-AMP -> 1-(5-Phosphoribosyl)-5-[(5-phosphoribosylamino)methylideneamino]imidazole-4-carboxamide in the cytosol. Phosphoribosyl-AMP cyclohydrolase (EC 3.5.4.19), encoded by WP_089897459.1.
- 1-(5-Phosphoribosyl)-5-[(5-phosphoribosylamino)methylideneamino]imidazole-4-carboxamide <-> 5-[(5-phospho-1-deoxyribulos-1-ylamino)methylideneamino]-1-(5-phosphoribosyl)imidazole-4-carboxamide in the cytosol. 1-(5-phosphoribosyl)-5-[(5-phosphoribosylamino)methylideneamino)imidazole-4-carboxamide isomerase (EC 5.3.1.16), encoded by WP_089898224.1.
- L-Glutamine + 5-[(5-phospho-1-deoxyribulos-1-ylamino)methylideneamino]-1-(5-phosphoribosyl)imidazole-4-carboxamide -> 5-Amino-1-(5-Phospho-D-ribosyl)imidazole-4-carboxamide + D-erythro-1-(Imidazol-4-yl)glycerol 3-phosphate + L-Glutamate + H+ in the cytosol. Imidazole-glycerol-3-phosphate synthase (EC 4.1.3.-), encoded by WP_089898225.1 or (WP_089898217.1 and WP_089898225.1).
- D-erythro-1-(Imidazol-4-yl)glycerol 3-phosphate -> H2O + 3-(Imidazol-4-yl)-2-oxopropyl phosphate in the cytosol. Imidazoleglycerol-phosphate dehydratase (EC 4.2.1.19), encoded by WP_089898216.1.

Genes: WP_089901261.1, WP_089900431.1, WP_089905868.1, WP_089904126.1, WP_089903853.1, WP_089898225.1, WP_089898217.1, WP_089898216.1, WP_089898624.1, WP_089897459.1, WP_089898227.1, WP_089898224.1, WP_089901453.1